Protein lipoylation via endogenous pathway in Acetobacter aceti

Class: Protein modification. Proteins placed by automatic annotation (unreviewed entries).

Sub-pathway: protein N(6)-(lipoyl)lysine from octanoyl-[acyl-carrier-protein]
Step 1 of 2: lipoyl(octanoyl) transferase (EC 2.3.1.181). Genes: lipB (A0U92_07780, A0A1U9KFW3)
  octanoyl-[ACP] + L-lysyl-[protein] = N(6)-octanoyl-L-lysyl-[protein] + holo-[ACP] + H(+) [RHEA:17665]
Step 2 of 2: lipoyl synthase (EC 2.8.1.8). Genes: lipA (A0U92_06935, A0A1U9KFN0)
  [[Fe-S] cluster scaffold protein carrying a second [4Fe-4S](2+) cluster] + N(6)-octanoyl-L-lysyl-[protein] + 2 oxidized [2Fe-2S]-[ferredoxin] + 2 S-adenosyl-L-methionine + 4 H(+) = [[Fe-S] cluster scaffold protein] + N(6)-[(R)-dihydrolipoyl]-L-lysyl-[protein] + 4 Fe(3+) + 2 hydrogen sulfide + 2 5'-deoxyadenosine + 2 L-methionine + 2 reduced [2Fe-2S]-[ferredoxin] [RHEA:16585]
